Fatty acid beta-oxidation in Alteribacillus persepolensis

Class: Lipid metabolism. Proteins placed by automatic annotation (unreviewed entries).

Member: 3-hydroxyacyl-CoA dehydrogenase (EC 1.1.1.35). Genes: SAMN05192534_10833 (A0A1G8DV87)
  a (3S)-3-hydroxyacyl-CoA + NAD(+) = a 3-oxoacyl-CoA + NADH + H(+) [RHEA:22432]
